Pathway: Cysteine and methionine metabolism - Symmachiella dynata
KEGG pathway sdyn00270
Organism: Symmachiella dynata (Prokaryotes > Bacteria > Planctomycetota > Symmachiella)
Projected from a reference pathway through KEGG orthologs, so not all of it need apply to this organism.
Class: Metabolism > Amino acid metabolism

Cysteine biosynthesis, serine => cysteine (module M00021, complete in this genome)
Step 1: L-Serine <=> O-Acetyl-L-serine. L-Serine + Acetyl-CoA <=> O-Acetyl-L-serine + CoA (R00586, EC 2.3.1.30). Catalysed by serine O-acetyltransferase: cysE_1 (Mal52_12390), cysE_2 (Mal52_12470), cysE_3 (Mal52_27040), cysE_4 (Mal52_38260).
Step 2: O-Acetyl-L-serine + Hydrogen sulfide => L-Cysteine. O-Acetyl-L-serine + Hydrogen sulfide <=> L-Cysteine + Acetate (R00897, EC 2.5.1.47). Catalysed by cysteine synthase: cysK (Mal52_02470).

Methionine biosynthesis, aspartate => homoserine => methionine (module M00017, partly present)
Step 1: L-Aspartate => 4-Phospho-L-aspartate. ATP + L-Aspartate <=> ADP + 4-Phospho-L-aspartate (R00480, EC 2.7.2.4). Catalysed by aspartate kinase: lysC (Mal52_28620).
Step 2: 4-Phospho-L-aspartate => L-Aspartate 4-semialdehyde. L-Aspartate 4-semialdehyde + Orthophosphate + NADP+ <=> 4-Phospho-L-aspartate + NADPH + H+ (R02291, EC 1.2.1.11). Catalysed by aspartate-semialdehyde dehydrogenase: asd2 (Mal52_17610).
Step 3: L-Aspartate 4-semialdehyde <=> L-Homoserine. L-Homoserine + NAD+ <=> L-Aspartate 4-semialdehyde + NADH + H+ (R01773, EC 1.1.1.3). Catalysed by homoserine dehydrogenase: hom (Mal52_06680). Alternatively: L-Homoserine + NADP+ <=> L-Aspartate 4-semialdehyde + NADPH + H+ (R01775, EC 1.1.1.3). Catalysed by homoserine dehydrogenase: hom.
Step 4: L-Homoserine <=> O-Succinyl-L-homoserine. Succinyl-CoA + L-Homoserine <=> CoA + O-Succinyl-L-homoserine (R01777, EC 2.3.1.46). Catalysed by homoserine O-acetyltransferase/O-succinyltransferase: metX (Mal52_23050).
Step 5: O-Succinyl-L-homoserine => L-Cystathionine. O-Succinyl-L-homoserine + L-Cysteine <=> L-Cystathionine + Succinate (R03260, EC 2.5.1.48). Catalysed by cystathionine gamma-synthase: metB_2 (Mal52_48190).
Step 6: From the product of step 3: L-Homoserine => O-Phospho-L-homoserine. Reaction R01771. No gene is listed for this step.
Step 7: O-Phospho-L-homoserine => L-Cystathionine. Reaction R13363. No gene is listed for this step.
Step 8: L-Cystathionine => L-Homocysteine. Reaction R01286. No gene is listed for this step.
Step 9: L-Homocysteine => L-Methionine. 5-Methyltetrahydrofolate + L-Homocysteine <=> Tetrahydrofolate + L-Methionine (R00946, EC 2.1.1.13). Catalysed by 5-methyltetrahydrofolate--homocysteine methyltransferase: metH (Mal52_00310).

Methionine degradation (module M00035, partly present)
Step 1: L-Methionine => S-Adenosyl-L-methionine. Orthophosphate + Diphosphate + S-Adenosyl-L-methionine <=> ATP + L-Methionine + H2O (R00177, EC 2.5.1.6). Catalysed by S-adenosylmethionine synthetase: metK (Mal52_23340).
Step 2: S-Adenosyl-L-methionine => S-Adenosyl-L-homocysteine. S-Adenosyl-L-methionine + DNA cytosine <=> S-Adenosyl-L-homocysteine + 5-Methylcytosine in DNA (R04858, EC 2.1.1.37). Catalysed by DNA (cytosine-5)-methyltransferase 1: hhaIM (Mal52_61290).
Step 3: S-Adenosyl-L-homocysteine => L-Homocysteine. Reaction R00192. No gene is listed for this step.
Step 4: L-Serine + L-Homocysteine => L-Cystathionine. Reaction R01290. No gene is listed for this step.

Further reactions
- S-Adenosyl-L-methionine => S-Adenosylmethioninamine. S-Adenosyl-L-methionine + H+ <=> S-Adenosylmethioninamine + CO2 (R00178, EC 4.1.1.50). Catalysed by S-adenosylmethionine decarboxylase: speH (Mal52_03080).
- 5'-Methylthioadenosine => 5-Methylthio-D-ribose. 5'-Methylthioadenosine + H2O <=> Adenine + 5-Methylthio-D-ribose (R01401, EC 3.2.2.9). Catalysed by adenosylhomocysteine nucleosidase: mtnN (Mal52_45620).
- 5-Methylthio-D-ribose => S-Methyl-5-thio-D-ribose 1-phosphate. ATP + 5-Methylthio-D-ribose <=> ADP + S-Methyl-5-thio-D-ribose 1-phosphate (R04143, EC 2.7.1.100). Catalysed by 5-methylthioribose kinase: mtnK (Mal52_25150).
- S-Methyl-5-thio-D-ribose 1-phosphate <=> S-Methyl-5-thio-D-ribulose 1-phosphate (R04420, EC 5.3.1.23). Catalysed by methylthioribose-1-phosphate isomerase: mtnA (Mal52_09600).
- S-Adenosyl-L-homocysteine => S-Ribosyl-L-homocysteine. S-Adenosyl-L-homocysteine + H2O <=> S-Ribosyl-L-homocysteine + Adenine (R00194, EC 3.2.2.9). Catalysed by adenosylhomocysteine nucleosidase: mtnN.
- Methanethiol => L-Methionine. O-Acetyl-L-homoserine + Methanethiol <=> L-Methionine + Acetate (R00651, EC 2.5.1.49). Catalysed by O-acetylhomoserine (thiol)-lyase: mdeA (Mal52_05730).
- L-Homocysteine => L-Methionine. S-Methyl-L-methionine + L-Homocysteine <=> 2 L-Methionine (R11063, EC 2.1.1.10). Catalysed by homocysteine S-methyltransferase: mmuM (Mal52_23650).
- L-Homoserine => O-Acetyl-L-homoserine. Acetyl-CoA + L-Homoserine <=> CoA + O-Acetyl-L-homoserine (R01776, EC 2.3.1.31). Catalysed by homoserine O-acetyltransferase/O-succinyltransferase: metX.
- O-Acetyl-L-homoserine => L-Homocysteine. O-Acetyl-L-homoserine + Hydrogen sulfide <=> L-Homocysteine + Acetate (R01287, EC 2.5.1.49). Catalysed by O-acetylhomoserine (thiol)-lyase: mdeA.
- O-Acetyl-L-homoserine => L-Homocysteine. O-Acetyl-L-homoserine + Thiosulfate + Thioredoxin + H+ <=> L-Homocysteine + Sulfite + Thioredoxin disulfide + Acetate (R02026). Catalysed by cystathionine gamma-synthase: metB_2; O-acetylhomoserine (thiol)-lyase: mdeA.
- O-Acetyl-L-homoserine => L-Cystathionine. O-Acetyl-L-homoserine + L-Cysteine <=> L-Cystathionine + Acetate (R03217, EC 2.5.1.48). Catalysed by cystathionine gamma-synthase: metB_2.
- O-Succinyl-L-homoserine => 2-Oxobutanoate. O-Succinyl-L-homoserine + H2O <=> 2-Oxobutanoate + Succinate + Ammonia (R00999, EC 2.5.1.48). Catalysed by cystathionine gamma-synthase: metB_2.
- 2-Oxobutanoate <=> (S)-2-Aminobutanoate. (S)-2-Aminobutanoate + 2-Oxoglutarate <=> 2-Oxobutanoate + L-Glutamate (R10991, EC 2.6.1.42). Catalysed by branched-chain amino acid aminotransferase: ilvE_1 (Mal52_18950), ilvE_2 (Mal52_39650), ilvE_3 (Mal52_47530), dat (Mal52_52530).
- O-Succinyl-L-homoserine => L-Homocysteine. O-Succinyl-L-homoserine + Hydrogen sulfide <=> L-Homocysteine + Succinate (R01288, EC 2.5.1.48). Catalysed by cystathionine gamma-synthase: metB_2.
- 3-Sulfino-L-alanine => 3-Sulfinylpyruvate. 3-Sulfino-L-alanine + 2-Oxoglutarate <=> 3-Sulfinylpyruvate + L-Glutamate (R02619, EC 2.6.1.1). Catalysed by aspartate aminotransferase: Mal52_34310, Mal52_48440.
- Mercaptopyruvate => 3-Mercaptolactate. 3-Mercaptolactate + NAD+ <=> Mercaptopyruvate + NADH + H+ (R03104, EC 1.1.1.27). Catalysed by L-lactate dehydrogenase: ldh_1 (Mal52_01500), ldh_2 (Mal52_23920).
- Mercaptopyruvate => Pyruvate. Mercaptopyruvate + Thioredoxin <=> Hydrogen sulfide + Pyruvate + Thioredoxin disulfide (R03105, EC 2.8.1.2). Catalysed by thiosulfate/3-mercaptopyruvate sulfurtransferase: cysA1 (Mal52_41920).
- L-Cysteine <=> Mercaptopyruvate. L-Cysteine + 2-Oxoglutarate <=> Mercaptopyruvate + Glutamate (R00896, EC 2.6.1.1). Catalysed by aspartate aminotransferase: Mal52_34310, Mal52_48440.
- L-Cysteate <=> 3-Sulfopyruvate. L-Cysteate + 2-Oxoglutarate <=> 3-Sulfopyruvate + L-Glutamate (R02433, EC 2.6.1.1). Catalysed by aspartate aminotransferase: Mal52_34310, Mal52_48440.
- L-Cysteate => HSO3- + Pyruvate. L-Cysteate + H2O <=> Pyruvate + HSO3- + Ammonia (R07634, EC 4.4.1.25). Catalysed by L-cysteate sulfo-lyase: cuyA (Mal52_16510).
- O-Phospho-L-serine <=> 3-Phosphonooxypyruvate. O-Phospho-L-serine + 2-Oxoglutarate <=> 3-Phosphonooxypyruvate + L-Glutamate (R04173, EC 2.6.1.52). Catalysed by phosphoserine aminotransferase: serC (Mal52_22980).
- 3-Phosphonooxypyruvate <=> 3-Phospho-D-glycerate. 3-Phospho-D-glycerate + NAD+ <=> 3-Phosphonooxypyruvate + NADH + H+ (R01513, EC 1.1.1.95). Catalysed by D-3-phosphoglycerate dehydrogenase / 2-oxoglutarate reductase: serA (Mal52_04300), vanH (Mal52_57520).
- O-Phospho-L-serine => L-Cysteine. O-Phospho-L-serine + Hydrogen sulfide <=> L-Cysteine + Orthophosphate (R07274, EC 2.5.1.47). Catalysed by cysteine synthase: cysK.
- (2R)-3-Sulfolactate <=> 3-Sulfopyruvate. (2R)-3-Sulfolactate + NAD+ <=> 3-Sulfopyruvate + NADH + H+ (R07136, EC 1.1.1.37). Catalysed by malate dehydrogenase: mdh_1 (Mal52_15170).
- D-Cysteate + H2O <=> Pyruvate + HSO3- + Ammonia (R13759). Catalysed by L-cysteate sulfo-lyase: cuyA.

Modules complete in this genome
- Cysteine biosynthesis, serine => cysteine (M00021)
